Phosphatidylethanolamine biosynthesis in Leptospira perdikensis

Class: Phospholipid metabolism. Proteins placed by automatic annotation (unreviewed entries).

Sub-pathway: phosphatidylethanolamine from CDP-diacylglycerol
Step 2 of 2: phosphatidylserine decarboxylase (EC 4.1.1.65). Genes: psd (EHQ49_10135, A0A4R9JHR3)
  a 1,2-diacyl-sn-glycero-3-phospho-L-serine + H(+) = a 1,2-diacyl-sn-glycero-3-phosphoethanolamine + CO2 [RHEA:20828]
